N-acetylneuraminate degradation in Gouania willdenowi

Class: Amino-sugar metabolism. Proteins placed by automatic annotation (unreviewed entries).

Sub-pathway: D-fructose 6-phosphate from N-acetylneuraminate
Step 4 of 5: N-acetylglucosamine-6-phosphate deacetylase (EC 3.5.1.25). Genes: amdhd2 (A0A8C5GGD2)
  N-acetyl-D-glucosamine 6-phosphate + H2O = D-glucosamine 6-phosphate + acetate [RHEA:22936]

Not placed at a step:
Member: N-acylglucosamine 2-epimerase (EC 5.1.3.8). Genes: renbp (A0A8C5DQX5)
  an N-acyl-D-glucosamine = an N-acyl-D-mannosamine [RHEA:19033]
